# External stimuli response > gravity > sensing and signalling > transcription factor (SHR)

Organism: Beta vulgaris
Source: MapMan bin assignment (PLAZA 5.0)

Genes assigned to this bin (2):
- EL10Ac6g15619
- EL10Ac3g06018

Identifier: 26.3.1.4
Parent bin: External stimuli response > gravity > sensing and signalling
